superpathway of L-threonine biosynthesis

Organism: Arabidopsis halleri
Source: AhalleriCyc enzyme list, placed on PMN pathways by enzyme name (computationally predicted pathway/genome database)

Steps:
[L-aspartate biosynthesis]
1. oxaloacetate + L-glutamate <=> L-aspartate + 2-oxoglutarate (EC 2.6.1.1; ASPAMINOTRANS-RXN)
   enzyme: aspartate transaminase, encoded by Ah6G21560, Ah7G07630, Ah4G01870, Ah1G13960, Ah4G16130, Ah4G20120, Ah8G08410, Ah8G15760, Ah2G02680, Ah2G02910, Ah6G12630
[L-homoserine biosynthesis]
2. L-aspartate + ATP => L-aspartyl-4-phosphate + ADP (EC 2.7.2.4; ASPARTATEKIN-RXN)
   enzyme: aspartate kinase, encoded by Ah7G22790, Ah1G36300, Ah6G15090
3. L-aspartyl-4-phosphate + NADPH + H+ <=> L-aspartate 4-semialdehyde + phosphate + NADP+ (EC 1.2.1.11; ASPARTATE-SEMIALDEHYDE-DEHYDROGENASE-RXN)
   enzyme: aspartate-semialdehyde dehydrogenase, encoded by Ah1G17030
4. L-aspartate 4-semialdehyde + NAD(P)H + H+ => L-homoserine + NAD(P)+ (EC 1.1.1.3; HOMOSERDEHYDROG-RXN)
   enzyme: homoserine dehydrogenase, encoded by Ah6G23150, Ah7G22790, Ah1G36300
[L-threonine biosynthesis]
5. L-homoserine + ATP => H+ + O-phospho-L-homoserine + ADP (EC 2.7.1.39; HOMOSERKIN-RXN)
   enzyme: homoserine kinase, encoded by Ah3G44970
6. O-phospho-L-homoserine + H2O => phosphate + L-threonine (EC 4.2.3.1; THRESYN-RXN)
   enzyme: threonine synthase, encoded by Ah7G10400

Genes (18): Ah6G21560, Ah7G07630, Ah4G01870, Ah1G13960, Ah4G16130, Ah4G20120, Ah8G08410, Ah8G15760, Ah2G02680, Ah2G02910, Ah6G12630, Ah7G22790, Ah1G36300, Ah6G15090, Ah1G17030, Ah6G23150, Ah3G44970, Ah7G10400

Identifier: THRESYN-PWY
Pathway class: L-threonine Biosynthesis
Sub-pathways: L-aspartate biosynthesis; L-threonine biosynthesis; L-homoserine biosynthesis
Evidence in the reference record: computational

Summary (from the reference record of this pathway):
In AraCyc: The gene(s) encoding for the enzymes involved in threonine biosynthesis in Arabidopsis thaliana and other plants have been cloned followed by subsequent enzyme purification and identification of their functions [PMID 009501134] [PMID 9636674] [PMID 10429206]. The computational assignments of enzymes and genes to the pathway remain to be validated. In the meantime, more information on curated enzymes from other species can be obtained by clicking on the unification link for this pathway in MetaCyc (see below).
